Organism: Zostera marina
Source: MapMan bin assignment (PLAZA 5.0)

Genes assigned to this bin (1):
- Zosma05g13930

MapMan bin: Amino acid metabolism > biosynthesis > aspartate family > aspartate-derived amino acids > isoleucine > ketol-acid reductoisomerase
Identifier: 4.1.2.2.8.4
Parent bin: Amino acid metabolism > biosynthesis > aspartate family > aspartate-derived amino acids > isoleucine
